Organism: Aquitalea magnusonii. Proteins placed by automatic annotation (unreviewed entries).

Sub-pathway: pyridoxine 5'-phosphate from D-erythrose 4-phosphate
Step 3 of 5: phosphoserine transaminase (EC 2.6.1.52). Genes: serC (DLM_1820, A0A3G9GJ62)
  O-phospho-L-serine + 2-oxoglutarate = 3-phosphooxypyruvate + L-glutamate [RHEA:14329]
  4-(phosphooxy)-L-threonine + 2-oxoglutarate = (R)-3-hydroxy-2-oxo-4-phosphooxybutanoate + L-glutamate [RHEA:16573]
Step 3 of 5: phosphoserine transaminase (EC 2.6.1.52). Genes: serC (DFR38_101233, A0A318JMM8)
  4-(phosphooxy)-L-threonine + 2-oxoglutarate = (R)-3-hydroxy-2-oxo-4-phosphooxybutanoate + L-glutamate [RHEA:16573]
  O-phospho-L-serine + 2-oxoglutarate = 3-phosphooxypyruvate + L-glutamate [RHEA:14329]
Step 4 of 5: 4-hydroxythreonine-4-phosphate dehydrogenase (EC 1.1.1.262). Genes: pdxA (DFR38_10329, A0A318K6N8), pdxA (DLM_4346, A0A3G9GQU1)
  4-(phosphooxy)-L-threonine + NAD(+) = 3-amino-2-oxopropyl phosphate + CO2 + NADH [RHEA:32275]
Step 5 of 5: pyridoxine 5'-phosphate synthase (EC 2.6.99.2). Genes: pdxJ (DFR38_10714, A0A318JEH0), pdxJ (DLM_1449, A0A3G9GE41)
  3-amino-2-oxopropyl phosphate + 1-deoxy-D-xylulose 5-phosphate = pyridoxine 5'-phosphate + phosphate + 2 H2O + H(+) [RHEA:15265]

Pathway: pyridoxine 5'-phosphate biosynthesis (cofactor biosynthesis) in Aquitalea magnusonii.
